Threonine biosynthesis in Azotobacter vinelandii DJ ATCC BAA-1303

Genome GCF_000021045.1 (Gammaproteobacteria); 2 of 3 orthologous groups present.

- SrkA, Homoserine kinase (COG2334; EC 2.7.1.39): AVIN_RS00360 (WP_012698760.1, 316 aa), AVIN_RS02775 (WP_012699277.1, 324 aa)
  L-homoserine + ATP = O-phospho-L-homoserine + ADP + H(+)
- ThrC, Threonine synthase (COG0498; EC 4.2.3.1): AVIN_RS18000 (WP_012702462.1, 469 aa)
  O-phospho-L-homoserine + H2O = L-threonine + phosphate
Not found in this genome: ThrB (COG0083)
